Organism: Helianthus annuus
Source: MapMan bin assignment (PLAZA 5.0)

Genes assigned to this bin (1):
- HanXRQChr02g0046821

MapMan bin: Vesicle trafficking > post-Golgi trafficking > clathrin coated vesicle (CCV) machinery > TPLATE cargo co-adaptor complex > component LOLITA
Identifier: 22.3.1.7.3
Parent bin: Vesicle trafficking > post-Golgi trafficking > clathrin coated vesicle (CCV) machinery > TPLATE cargo co-adaptor complex
